Lipoprotein biosynthesis (diacylglyceryl transfer) in Prevotella multiformis DSM 16608

Class: Protein modification. Proteins placed by automatic annotation (unreviewed entries).

Member: phosphatidylglycerol--prolipoprotein diacylglyceryl transferase (EC 2.5.1.145). Genes: lgt (HMPREF9141_0177, F0F3L1)
  L-cysteinyl-[prolipoprotein] + a 1,2-diacyl-sn-glycero-3-phospho-(1'-sn-glycerol) = an S-1,2-diacyl-sn-glyceryl-L-cysteinyl-[prolipoprotein] + sn-glycerol 1-phosphate + H(+) [RHEA:56712]
